Aromatic amino acid biosynthesis in Saccharophagus degradans 2-40

Genome GCF_000013665.1 (Gammaproteobacteria); 17 of 23 orthologous groups present.

- AroG1, 3-deoxy-D-arabino-heptulosonate 7-phosphate (DAHP) synthase (COG0722; EC 2.5.1.54): SDE_RS10540 (WP_011468485.1, 353 aa)
- AroB, 3-dehydroquinate synthetase (COG0337; EC 4.2.3.4): SDE_RS14050 (WP_011469162.1, 362 aa)
- AroQ, 3-dehydroquinate dehydratase (COG0757; EC 4.2.1.10): SDE_RS04300 (WP_011467296.1, 146 aa)
- AroE, Shikimate 5-dehydrogenase (COG0169; EC 1.1.1.25): SDE_RS00140 (WP_011466514.1, 278 aa)
- AroK, Shikimate kinase (COG0703; EC 2.7.1.71): SDE_RS06460 (WP_011467712.1, 171 aa), SDE_RS14055 (WP_011469163.1, 169 aa)
- AroA, 5-enolpyruvylshikimate-3-phosphate synthase (COG0128; EC 2.5.1.19): SDE_RS11250 (WP_011468624.1, 745 aa)
- AroC, Chorismate synthase (COG0082; EC 4.2.3.5): SDE_RS10975 (WP_011468569.1, 371 aa)
- PheA, Chorismate mutase (COG1605; EC 5.4.99.5): SDE_RS11255 (WP_011468625.1, 373 aa)
- PheA2, Prephenate dehydratase (COG0077; EC 4.2.1.51): SDE_RS11255 (WP_011468625.1, 373 aa)
- TyrA, Prephenate dehydrogenase (COG0287; EC 1.3.1.12): SDE_RS11250 (WP_011468624.1, 745 aa)
- TrpE, Anthranilate/para-aminobenzoate synthases component I (COG0147): SDE_RS03970 (WP_011467230.1, 493 aa), SDE_RS08745 (WP_011468151.1, 444 aa)
- PabA, Anthranilate/para-aminobenzoate synthase component II (glutamine amidotransferase) (COG0512): SDE_RS03995 (WP_011467235.1, 192 aa)
- TrpD, Anthranilate phosphoribosyltransferase glycosyltransferase domain (COG0547; EC 2.4.2.18): SDE_RS04000 (WP_011467236.1, 341 aa)
- TrpF, Phosphoribosylanthranilate isomerase (COG0135; EC 5.3.1.24): SDE_RS10920 (WP_011468558.1, 206 aa)
- TrpC, Indole-3-glycerol phosphate synthase (COG0134; EC 4.1.1.48): SDE_RS04005 (WP_011467237.1, 265 aa)
- TrpA, Tryptophan synthase alpha chain (COG0159; EC 4.2.1.20): SDE_RS10910 (WP_011468556.1, 270 aa)
- TrpB, Tryptophan synthase beta chain (COG0133; EC 4.2.1.20): SDE_RS10915 (WP_011468557.1, 403 aa)
Not found in this genome: AroGA (COG2876), AroG2 (COG3200), AroD (COG0710), AroK2 (COG1685), AroH (COG4401), TrpB2 (COG1350)
